Phytohormone action > ethylene > perception and signal transduction
Zea mays, MapMan bin assignment (PLAZA 5.0)

Identifier: 11.5.2
Parent bin: Phytohormone action > ethylene
Child terms with annotated genes: Phytohormone action > ethylene > perception and signal transduction > receptor protein (ETR/ERS) (11); Phytohormone action > ethylene > perception and signal transduction > receptor regulatory factor (RTE/RTH) (6); Phytohormone action > ethylene > perception and signal transduction > receptor regulatory factor (TRP1) (2); Phytohormone action > ethylene > perception and signal transduction > signal modulator (ARGOS) (8); Phytohormone action > ethylene > perception and signal transduction > signal transducer EIN2 kinase (CTR1) (2); Phytohormone action > ethylene > perception and signal transduction > signal transducer (EIN2) (3); Phytohormone action > ethylene > perception and signal transduction > EIN2-stabilizing factor (MHZ3) (1); Phytohormone action > ethylene > perception and signal transduction > signal transducer (EIN3/EIL) (9); Phytohormone action > ethylene > perception and signal transduction > EIN3-substrate-adaptor of SCF ubiquitin protein ligase complex (EBF) (4)

Phytohormone action > ethylene > perception and signal transduction > receptor protein (ETR/ERS) (11):
LOC100126971 LOC100193682 LOC100217201 LOC103630068 LOC103633258 LOC103651133 LOC103654108 LOC103654807 LOC541627 Zm00001eb007080 Zm00001eb215500

Phytohormone action > ethylene > perception and signal transduction > receptor regulatory factor (RTE/RTH) (6):
LOC100193900 LOC100276634 LOC100276900 LOC100278855 Zm00001eb088210 Zm00001eb112110

Phytohormone action > ethylene > perception and signal transduction > receptor regulatory factor (TRP1) (2):
LOC100217063, LOC100381665

Phytohormone action > ethylene > perception and signal transduction > signal modulator (ARGOS) (8):
LOC100274662, LOC100274970, LOC100283113, LOC100284300, LOC100382196, LOC103636412, Zm00001eb287000, Zm00001eb288210

Phytohormone action > ethylene > perception and signal transduction > signal transducer EIN2 kinase (CTR1) (2):
- LOC100191496 (uncharacterized LOC100191496)
- LOC100278572 (serine/threonine-protein kinase CTR1)

Phytohormone action > ethylene > perception and signal transduction > signal transducer (EIN2) (3):
- LOC100216792 (Ethylene-insensitive protein 2)
- LOC103643855 (protein ETHYLENE-INSENSITIVE 2)
- LOC103649560 (protein ETHYLENE-INSENSITIVE 2)

Phytohormone action > ethylene > perception and signal transduction > EIN2-stabilizing factor (MHZ3) (1):
- Zm00001eb269050

Phytohormone action > ethylene > perception and signal transduction > signal transducer (EIN3/EIL) (9):
LOC100285672, LOC103647946, LOC100274454, LOC103653667, LOC103627330, LOC100216639, LOC100285594, LOC100279789, LOC103633580

Phytohormone action > ethylene > perception and signal transduction > EIN3-substrate-adaptor of SCF ubiquitin protein ligase complex (EBF) (4):
LOC100194025 LOC100279520 LOC100279655 LOC100281166
